L-methionine biosynthesis via de novo pathway in [Bacteroides] pectinophilus ATCC 43243

Class: Amino-acid biosynthesis. Proteins placed by automatic annotation (unreviewed entries).

Sub-pathway: L-homoserine from L-aspartate
Step 1 of 3: aspartate kinase (EC 2.7.2.4). Genes: BACPEC_00170 (B7ANB7)
  L-aspartate + ATP = 4-phospho-L-aspartate + ADP [RHEA:23776]
Step 3 of 3: homoserine dehydrogenase (EC 1.1.1.3). Genes: BACPEC_00169 (B7ANB6)
  L-homoserine + NADP(+) = L-aspartate 4-semialdehyde + NADPH + H(+) [RHEA:15761]

Sub-pathway: L-methionine from L-homocysteine (MetE route)
Step 1 of 1: 5-methyltetrahydropteroyltriglutamate--homocysteine S-methyltransferase (EC 2.1.1.14). Genes: metE (BACPEC_02113, B7ASQ8)
  5-methyltetrahydropteroyltri-L-glutamate + L-homocysteine = tetrahydropteroyltri-L-glutamate + L-methionine [RHEA:21196]

Sub-pathway: L-methionine from L-homocysteine (MetH route)
Step 1 of 1: methionine synthase (EC 2.1.1.13). Genes: BACPEC_01012 (B7AQQ5)
  (6S)-5-methyl-5,6,7,8-tetrahydrofolate + L-homocysteine = (6S)-5,6,7,8-tetrahydrofolate + L-methionine [RHEA:11172]

Sub-pathway: O-acetyl-L-homoserine from L-homoserine
Step 1 of 1: homoserine O-acetyltransferase (EC 2.3.1.31). Genes: metAA (BACPEC_00889, B7AQD3)
  L-homoserine + acetyl-CoA = O-acetyl-L-homoserine + CoA [RHEA:13701]
